Pathway: Non-homologous end-joining - Sulfobacillus acidophilus TPY
KEGG pathway say03450
Organism: Sulfobacillus acidophilus TPY (Prokaryotes > Bacteria > Clostridia > Sulfobacillus)
Derived from the reference map by orthology, which does not show that the pathway is active here.
Class: Genetic Information Processing > Replication and repair

Genes
* TPY_1568: hypothetical protein [K01971; EC 6.5.1.1]
* TPY_1570: DNA end-binding protein Ku [K10979]
